EMBL GEMs Cohnella panacarvi Gsoil 349: Citric Acid Cycle
Organism: Cohnella panacarvi Gsoil 349
12 reactions and 16 genes.
The model file names no subsystems; reactions are grouped by the subsystem or pathway that their identifiers have in BiGG, VMH, KEGG or MetaCyc, so a group may be only a fragment of its pathway.

reaction | equation | compartment | EC | gene rule | PMID
Fumarase | Fumarate + H2O <-> L-Malate | cytosol | 4.2.1.2 | WP_027084459.1 or WP_027087933.1 | -
Malate dehydrogenase | L-Malate + NAD+ <-> H+ + NADH + Oxaloacetate | cytosol | 1.1.1.37 | WP_027086746.1 or WP_027087926.1 | -
Citrate synthase | Acetyl-CoA + H2O + Oxaloacetate -> Citrate + CoA + H+ | cytosol | 2.3.3.3 | WP_027087924.1 | -
Aconitase | Citrate <-> Isocitrate | cytosol | 4.2.1.3 | WP_027085877.1 | -
Aconitase (half-reaction B, Isocitrate hydro-lyase) | Cis-Aconitate + H2O <-> Isocitrate | cytosol | 4.2.1.3 | WP_027085877.1 | -
Isocitrate dehydrogenase (NADP) | Isocitrate + NADP+ <-> 2-Oxoglutarate + CO2 + NADPH | cytosol | 1.1.1.42 | WP_027087925.1 | -
2-Oxogluterate dehydrogenase | 2-Oxoglutarate + CoA + NAD+ -> CO2 + NADH + Succinyl-CoA | cytosol | 2.3.1.61 | WP_027084766.1 and WP_027085747.1 and WP_027085748.1 | -
Succinyl-CoA synthetase (ADP-forming) | ATP + CoA + Succinate <-> ADP + Phosphate + Succinyl-CoA | cytosol | 6.2.1.5 | WP_027084288.1 and WP_027084289.1 | -
Aconitase (half-reaction A, Citrate hydro-lyase) | Citrate <-> Cis-Aconitate + H2O | cytosol | 4.2.1.3 | WP_027085877.1 | -
Malate dehydrogenase (ubiquinone 8 as acceptor) | L-Malate + Ubiquinone-8 -> Oxaloacetate + Ubiquinol-8 | cytosol | - | WP_084760724.1 | -
Malate dehydrogenase (menaquinone 8 as acceptor) | L-Malate + Menaquinone 8 -> Menaquinol 8 + Oxaloacetate | cytosol | - | WP_084760724.1 | -
Succinate dehydrogenase | FADH2 + Fumarate -> FAD + Succinate | cytosol | 1.3.5.1 | WP_027087852.1 and WP_027087853.1 and WP_035121451.1 | -